Pathway: Steroid degradation - Reichenbachiella agarivorans
KEGG pathway rek00984
Organism: Reichenbachiella agarivorans (Prokaryotes > Bacteria > Bacteroidota > Reichenbachiella)
Derived from the reference map by orthology, which does not show that the pathway is active here.
Class: Metabolism > Xenobiotics biodegradation and metabolism

[Reactions]
3-[(3aS,4S,5R,7aS)-5-Hydroxy-7a-methyl-1-oxooctahydro-1H-inden-4-yl]-3-oxopropanoyl-CoA => Acetyl-CoA + (3aS,4S,5R,7aS)-5-Hydroxy-7a-methyl-1-oxooctahydro-1H-indene-4-carboxyl-CoA. 3-[(3aS,4S,5R,7aS)-5-Hydroxy-7a-methyl-1-oxooctahydro-1H-inden-4-yl]-3-oxopropanoyl-CoA + CoA <=> (3aS,4S,5R,7aS)-5-Hydroxy-7a-methyl-1-oxooctahydro-1H-indene-4-carboxyl-CoA + Acetyl-CoA (R13479, EC 2.3.1.16). Catalysed by acetyl-CoA acyltransferase: N6H18_05565.
9-Carboxy-6-methyl-3,7-dioxononanoyl-CoA => Acetyl-CoA + 7-Carboxy-4-methyl-5-oxoheptanoyl-CoA. 9-Carboxy-6-methyl-3,7-dioxononanoyl-CoA + CoA <=> 7-Carboxy-4-methyl-5-oxoheptanoyl-CoA + Acetyl-CoA (R13483, EC 2.3.1.16). Catalysed by acetyl-CoA acyltransferase: N6H18_05565.
3,24-Dioxocholest-4-en-26-oyl-CoA => Propanoyl-CoA + 3-Oxochol-4-en-24-oyl-CoA. 3,24-Dioxocholest-4-en-26-oyl-CoA + CoA <=> 3-Oxochol-4-en-24-oyl-CoA + Propanoyl-CoA (R13467, EC 2.3.1.16). Catalysed by acetyl-CoA acyltransferase: N6H18_05565.
3,22-Dioxochol-4-en-24-oyl-CoA => Acetyl-CoA + 3-Oxopregnene-20-carboxyl-CoA. 3,22-Dioxochol-4-en-24-oyl-CoA + CoA <=> 3-Oxopregnene-20-carboxyl-CoA + Acetyl-CoA (R13471, EC 2.3.1.16). Catalysed by acetyl-CoA acyltransferase: N6H18_05565.
